Osmoregulated periplasmic glucan (OPG) biosynthesis in Corallococcus terminator

Class: Glycan metabolism. Proteins placed by automatic annotation (unreviewed entries).

Other members. Genes: D7V88_41110 (A0A3A8HQG2)
